Valine, leucine and isoleucine degradation - Pygoscelis adeliae (Adelie penguin)
KEGG pathway padl00280
Organism: Pygoscelis adeliae (Adelie penguin) (Eukaryotes > Animals > Birds > other Neoaves)
The steps and any description are KEGG's general ones. This genome's genes are matched to them by orthology.
Only part of this genome's gene assignments is listed here.
Class: Metabolism > Amino acid metabolism

[Propanoyl-CoA metabolism, propanoyl-CoA => succinyl-CoA (module M00741, complete in this genome)]
Step 1: Propanoyl-CoA => (S)-Methylmalonyl-CoA. ATP + Propanoyl-CoA + HCO3- <=> ADP + Orthophosphate + (S)-Methylmalonyl-CoA (R01859, EC 6.4.1.3). Catalysed by propionyl-CoA carboxylase alpha subunit: PCCA (103924783); propionyl-CoA carboxylase beta subunit: PCCB (103916926).
Step 2: (S)-Methylmalonyl-CoA <=> (R)-Methylmalonyl-CoA. (R)-Methylmalonyl-CoA <=> (S)-Methylmalonyl-CoA (R02765, EC 5.1.99.1). Catalysed by methylmalonyl-CoA/ethylmalonyl-CoA epimerase: MCEE (103914872).
Step 3: (R)-Methylmalonyl-CoA <=> Succinyl-CoA (R00833, EC 5.4.99.2). Catalysed by methylmalonyl-CoA mutase: MMUT (103913214).

[Leucine degradation, leucine => acetoacetate + acetyl-CoA (module M00036, partly present)]
Step 1: L-Leucine <=> 4-Methyl-2-oxopentanoate. L-Leucine + 2-Oxoglutarate <=> 4-Methyl-2-oxopentanoate + L-Glutamate (R01090, EC 2.6.1.42). Catalysed by branched-chain amino acid aminotransferase: BCAT1 (103924334).
Step 2: 4-Methyl-2-oxopentanoate + Enzyme N6-(lipoyl)lysine => [Dihydrolipoyllysine-residue (2-methylpropanoyl)transferase] S-(3-methylbutanoyl)dihydrolipoyllysine. 4-Methyl-2-oxopentanoate + Thiamin diphosphate <=> 3-Methyl-1-hydroxybutyl-ThPP + CO2 (R07601, EC 1.2.4.4). Catalysed by 2-oxoisovalerate dehydrogenase E1 component subunit beta: BCKDHB (103924589). Then: 3-Methyl-1-hydroxybutyl-ThPP + Enzyme N6-(lipoyl)lysine <=> [Dihydrolipoyllysine-residue (2-methylpropanoyl)transferase] S-(3-methylbutanoyl)dihydrolipoyllysine + Thiamin diphosphate (R07602, EC 1.2.4.4). Catalysed by 2-oxoisovalerate dehydrogenase E1 component subunit beta: BCKDHB.
Step 3: [Dihydrolipoyllysine-residue (2-methylpropanoyl)transferase] S-(3-methylbutanoyl)dihydrolipoyllysine => 3-Methylbutanoyl-CoA + Enzyme N6-(dihydrolipoyl)lysine. 3-Methylbutanoyl-CoA + Enzyme N6-(dihydrolipoyl)lysine <=> CoA + [Dihydrolipoyllysine-residue (2-methylpropanoyl)transferase] S-(3-methylbutanoyl)dihydrolipoyllysine (R04097, EC 2.3.1.168). Catalysed by 2-oxoisovalerate dehydrogenase E2 component (dihydrolipoyl transacylase): DBT (103925178).
Step 4: Enzyme N6-(dihydrolipoyl)lysine => Enzyme N6-(lipoyl)lysine. Enzyme N6-(dihydrolipoyl)lysine + NAD+ <=> Enzyme N6-(lipoyl)lysine + NADH + H+ (R07618, EC 1.8.1.4). Catalysed by dihydrolipoyl dehydrogenase: DLD (103917267).
Step 5: From the product of step 3: 3-Methylbutanoyl-CoA => 3-Methylcrotonyl-CoA. 3-Methylbutanoyl-CoA + FAD <=> 3-Methylcrotonyl-CoA + FADH2 (R04095, EC 1.3.8.4, 1.3.8.7). Catalysed by acyl-CoA dehydrogenase: ACADM (103913986), 103915499; isovaleryl-CoA dehydrogenase: IVD (103925190).
Step 6: 3-Methylcrotonyl-CoA => 3-Methylglutaconyl-CoA. ATP + 3-Methylcrotonyl-CoA + HCO3- <=> ADP + Orthophosphate + 3-Methylglutaconyl-CoA (R04138, EC 6.4.1.4). Catalysed by 3-methylcrotonyl-CoA carboxylase alpha subunit: MCCC1 (103914994); 3-methylcrotonyl-CoA carboxylase beta subunit: 103913981, MCCC2 (103921034).
Step 7: 3-Methylglutaconyl-CoA <=> (S)-3-Hydroxy-3-methylglutaryl-CoA. (S)-3-Hydroxy-3-methylglutaryl-CoA <=> 3-Methylglutaconyl-CoA + H2O (R02085, EC 4.2.1.18). Catalysed by methylglutaconyl-CoA hydratase: AUH (103922193).
Step 8: (S)-3-Hydroxy-3-methylglutaryl-CoA => Acetoacetate. (S)-3-Hydroxy-3-methylglutaryl-CoA <=> Acetyl-CoA + Acetoacetate (R01360, EC 4.1.3.4). Catalysed by hydroxymethylglutaryl-CoA lyase: HMGCL (103923764), HMGCLL1 (103924619).

[Further reactions]
* 3-Methyl-2-oxobutanoic acid + Thiamin diphosphate => 2-Methyl-1-hydroxypropyl-ThPP. 3-Methyl-2-oxobutanoic acid + Thiamin diphosphate <=> 2-Methyl-1-hydroxypropyl-ThPP + CO2 (R07599, EC 1.2.4.4). Catalysed by 2-oxoisovalerate dehydrogenase E1 component subunit beta: BCKDHB.
* 2-Methyl-1-hydroxypropyl-ThPP + Enzyme N6-(lipoyl)lysine <=> [Dihydrolipoyllysine-residue (2-methylpropanoyl)transferase] S-(2-methylpropanoyl)dihydrolipoyllysine + Thiamin diphosphate (R07600, EC 1.2.4.4). Catalysed by 2-oxoisovalerate dehydrogenase E1 component subunit beta: BCKDHB.
* (S)-3-Methyl-2-oxopentanoic acid + Thiamin diphosphate => 2-Methyl-1-hydroxybutyl-ThPP. (S)-3-Methyl-2-oxopentanoic acid + Thiamin diphosphate <=> 2-Methyl-1-hydroxybutyl-ThPP + CO2 (R07603, EC 1.2.4.4). Catalysed by 2-oxoisovalerate dehydrogenase E1 component subunit beta: BCKDHB.
* Enzyme N6-(lipoyl)lysine + 2-Methyl-1-hydroxybutyl-ThPP => [Dihydrolipoyllysine-residue (2-methylpropanoyl)transferase] S-(2-methylbutanoyl)dihydrolipoyllysine + Thiamin diphosphate. 2-Methyl-1-hydroxybutyl-ThPP + Enzyme N6-(lipoyl)lysine <=> [Dihydrolipoyllysine-residue (2-methylpropanoyl)transferase] S-(2-methylbutanoyl)dihydrolipoyllysine + Thiamin diphosphate (R07604, EC 1.2.4.4). Catalysed by 2-oxoisovalerate dehydrogenase E1 component subunit beta: BCKDHB.
* [Dihydrolipoyllysine-residue (2-methylpropanoyl)transferase] S-(2-methylbutanoyl)dihydrolipoyllysine => (S)-2-Methylbutanoyl-CoA + Enzyme N6-(dihydrolipoyl)lysine. (S)-2-Methylbutanoyl-CoA + Enzyme N6-(dihydrolipoyl)lysine <=> CoA + [Dihydrolipoyllysine-residue (2-methylpropanoyl)transferase] S-(2-methylbutanoyl)dihydrolipoyllysine (R03174, EC 2.3.1.168). Catalysed by 2-oxoisovalerate dehydrogenase E2 component (dihydrolipoyl transacylase): DBT.
* (S)-2-Methylbutanoyl-CoA => 2-Methylbut-2-enoyl-CoA. (S)-2-Methylbutanoyl-CoA + Acceptor <=> 2-Methylbut-2-enoyl-CoA + Reduced acceptor (R03172, EC 1.3.8.1, 1.3.8.5, 1.3.8.7). Catalysed by butyryl-CoA dehydrogenase: ACADS (103922688); acyl-CoA dehydrogenase: ACADM, 103915499; short-chain 2-methylacyl-CoA dehydrogenase: ACADSB (103918535).
* 2-Methylbut-2-enoyl-CoA => (2S,3S)-3-Hydroxy-2-methylbutanoyl-CoA. (2S,3S)-3-Hydroxy-2-methylbutanoyl-CoA <=> 2-Methylbut-2-enoyl-CoA + H2O (R04204, EC 4.2.1.17). Catalysed by enoyl-CoA hydratase: ECHS1 (103924293); enoyl-CoA hydratase / 3-hydroxyacyl-CoA dehydrogenase / 3,2-trans-enoyl-CoA isomerase: EHHADH (103916934); enoyl-CoA hydratase / long-chain 3-hydroxyacyl-CoA dehydrogenase: HADHA (103923913).
* (2S,3S)-3-Hydroxy-2-methylbutanoyl-CoA <=> 2-Methylacetoacetyl-CoA. (2S,3S)-3-Hydroxy-2-methylbutanoyl-CoA + NAD+ <=> 2-Methylacetoacetyl-CoA + NADH + H+ (R04203, EC 1.1.1.35). Catalysed by 3-hydroxyacyl-CoA dehydrogenase: HADH (103919565); enoyl-CoA hydratase / 3-hydroxyacyl-CoA dehydrogenase / 3,2-trans-enoyl-CoA isomerase: EHHADH.
* 2-Methylacetoacetyl-CoA => Propanoyl-CoA + Acetyl-CoA. Propanoyl-CoA + Acetyl-CoA <=> CoA + 2-Methylacetoacetyl-CoA (R00927, EC 2.3.1.16). Catalysed by acetyl-CoA acyltransferase 2: ACAA2 (103919461); acetyl-CoA acyltransferase: HADHB (103923906).
* Acetyl-CoA <=> Acetoacetyl-CoA. 2 Acetyl-CoA <=> CoA + Acetoacetyl-CoA (R00238, EC 2.3.1.16, 2.3.1.9). Catalysed by acetyl-CoA C-acetyltransferase: ACAT2 (103918231), ACAT1 (103926418); acetyl-CoA acyltransferase 2: ACAA2; acetyl-CoA acyltransferase: HADHB.
* Acetyl-CoA + Acetoacetyl-CoA => (S)-3-Hydroxy-3-methylglutaryl-CoA. (S)-3-Hydroxy-3-methylglutaryl-CoA + CoA <=> Acetyl-CoA + H2O + Acetoacetyl-CoA (R01978, EC 2.3.3.10). Catalysed by hydroxymethylglutaryl-CoA synthase: HMGCS2 (103914002), HMGCS1 (103917337).
* [Dihydrolipoyllysine-residue (2-methylpropanoyl)transferase] S-(2-methylpropanoyl)dihydrolipoyllysine => 2-Methylpropanoyl-CoA + Enzyme N6-(dihydrolipoyl)lysine. 2-Methylpropanoyl-CoA + Enzyme N6-(dihydrolipoyl)lysine <=> CoA + [Dihydrolipoyllysine-residue (2-methylpropanoyl)transferase] S-(2-methylpropanoyl)dihydrolipoyllysine (R02662, EC 2.3.1.168). Catalysed by 2-oxoisovalerate dehydrogenase E2 component (dihydrolipoyl transacylase): DBT.
* 2-Methylpropanoyl-CoA => 2-Methylprop-2-enoyl-CoA. 2-Methylpropanoyl-CoA + Acceptor <=> 2-Methylprop-2-enoyl-CoA + Reduced acceptor (R02661, EC 1.3.8.1, 1.3.8.5, 1.3.8.7, 1.3.99.-). Catalysed by butyryl-CoA dehydrogenase: ACADS; acyl-CoA dehydrogenase: ACADM, 103915499; short-chain 2-methylacyl-CoA dehydrogenase: ACADSB; isobutyryl-CoA dehydrogenase: ACAD8 (103924756).
* 2-Methylprop-2-enoyl-CoA => (S)-3-Hydroxyisobutyryl-CoA. 2-Methylprop-2-enoyl-CoA + H2O <=> (S)-3-Hydroxyisobutyryl-CoA (R04224, EC 4.2.1.17). Catalysed by enoyl-CoA hydratase: ECHS1; enoyl-CoA hydratase / 3-hydroxyacyl-CoA dehydrogenase / 3,2-trans-enoyl-CoA isomerase: EHHADH; enoyl-CoA hydratase / long-chain 3-hydroxyacyl-CoA dehydrogenase: HADHA.
* (S)-3-Hydroxyisobutyryl-CoA => (S)-3-Hydroxyisobutyrate. (S)-3-Hydroxyisobutyryl-CoA + H2O <=> CoA + (S)-3-Hydroxyisobutyrate (R05064, EC 3.1.2.4). Catalysed by 3-hydroxyisobutyryl-CoA hydrolase: HIBCH (103925484).
* (S)-3-Hydroxyisobutyrate <=> (S)-Methylmalonate semialdehyde. (S)-3-Hydroxyisobutyrate + NAD+ <=> (S)-Methylmalonate semialdehyde + NADH + H+ (R05066, EC 1.1.1.31). Catalysed by 3-hydroxyisobutyrate dehydrogenase: HIBADH (103918405).
* (S)-Methylmalonate semialdehyde => Methylmalonate. (S)-Methylmalonate semialdehyde + NAD+ + H2O <=> Methylmalonate + NADH + H+ (R03869, EC 1.2.1.3). Catalysed by aldehyde dehydrogenase (NAD+): 103913706, ALDH2 (103925670); aldehyde dehydrogenase family 9 member A1: ALDH9A1 (103914112); aldehyde dehydrogenase family 7 member A1: ALDH7A1 (103914477).
* Methylmalonate => (R)-Methylmalonyl-CoA. Methylmalonate + CoA + ATP <=> (R)-Methylmalonyl-CoA + AMP + Diphosphate (R03383, EC 6.2.1.-). Catalysed by malonyl-CoA/methylmalonyl-CoA synthetase: ACSF3 (103913407).
* (S)-Methylmalonate semialdehyde => Methylmalonate. Methylmalonate + Hydrogen peroxide <=> (S)-Methylmalonate semialdehyde + Oxygen + H2O (R03871, EC 1.2.3.1). Catalysed by aldehyde oxidase: AOX1 (103923316).
* 3-Methylcrotonyl-CoA <=> 3-Hydroxyisovaleryl-CoA. 3-Hydroxyisovaleryl-CoA <=> 3-Methylcrotonyl-CoA + H2O (R04137, EC 4.2.1.17). Catalysed by enoyl-CoA hydratase: ECHS1; enoyl-CoA hydratase / 3-hydroxyacyl-CoA dehydrogenase / 3,2-trans-enoyl-CoA isomerase: EHHADH; enoyl-CoA hydratase / long-chain 3-hydroxyacyl-CoA dehydrogenase: HADHA.
* Acetoacetate <=> Acetoacetyl-CoA. Succinyl-CoA + Acetoacetate <=> Succinate + Acetoacetyl-CoA (R00410, EC 2.8.3.5). Catalysed by 3-oxoacid CoA-transferase: OXCT1 (103917444).
* Acetoacetate => Acetoacetyl-CoA. ATP + Acetoacetate + CoA <=> AMP + Diphosphate + Acetoacetyl-CoA (R01357, EC 6.2.1.16). Catalysed by acetoacetyl-CoA synthetase: AACS (103914337).
* L-Valine <=> 3-Methyl-2-oxobutanoic acid. L-Valine + 2-Oxoglutarate <=> 3-Methyl-2-oxobutanoic acid + L-Glutamate (R01214, EC 2.6.1.42). Catalysed by branched-chain amino acid aminotransferase: BCAT1.
* (R)-3-Amino-2-methylpropanoate <=> 2-Methyl-3-oxopropanoate. (R)-3-Amino-2-methylpropanoate + Pyruvate <=> 2-Methyl-3-oxopropanoate + L-Alanine (R02050, EC 2.6.1.40). Catalysed by alanine-glyoxylate transaminase / (R)-3-amino-2-methylpropionate-pyruvate transaminase: AGXT2 (103912227).
* 2-Methyl-3-oxopropanoate => Propanoyl-CoA. 2-Methyl-3-oxopropanoate + CoA + NAD+ <=> Propanoyl-CoA + CO2 + NADH + H+ (R00922, EC 1.2.1.27). Catalysed by malonate-semialdehyde dehydrogenase (acetylating) / methylmalonate-semialdehyde dehydrogenase: ALDH6A1 (103912957).
* L-Isoleucine => (S)-3-Methyl-2-oxopentanoic acid. L-Isoleucine + H2O + Oxygen <=> (S)-3-Methyl-2-oxopentanoic acid + Ammonia + Hydrogen peroxide (R02197, EC 1.4.3.2). Catalysed by L-amino-acid oxidase: IL4I1 (103922928).
* L-Isoleucine <=> (S)-3-Methyl-2-oxopentanoic acid. L-Isoleucine + 2-Oxoglutarate <=> (S)-3-Methyl-2-oxopentanoic acid + L-Glutamate (R02199, EC 2.6.1.42). Catalysed by branched-chain amino acid aminotransferase: BCAT1.
* L-3-Aminoisobutanoate <=> (S)-Methylmalonate semialdehyde. L-3-Aminoisobutanoate + 2-Oxoglutarate <=> (S)-Methylmalonate semialdehyde + L-Glutamate (R04188, EC 2.6.1.22). Catalysed by 4-aminobutyrate aminotransferase / (S)-3-amino-2-methylpropionate transaminase: ABAT (103917555).

[Modules complete in this genome]
* Propanoyl-CoA metabolism, propanoyl-CoA => succinyl-CoA (M00741)
